One subsystem of 2817477.3 (emmamglass/ProbioticsAndWomensHealth), a genome-scale metabolic model of Bacillus paramobilis: 12 reactions and 29 genes.
The model file names no subsystems; reactions are grouped by the subsystem or pathway that their identifiers have in BiGG, VMH, KEGG or MetaCyc, so a group may be only a fragment of its pathway.
Identifiers like shom:EGX58_07690 are KEGG genes, often of other species, which seem to stand in for this genome's matching genes.

- beta-Lactose + Protein N-pros-phosphohistidine ⇌ Lactose-6-phosphate + Protein histidine in the cytosol. Protein-N(pai)-phosphohistidine:sugar N(pai)-phosphotransferase (EC 2.7.1.69), encoded by shom:EGX58_07690 or laca:LAC1533_0052 or dpm:FNV33_06650 or eft:M395_00605 or ebm:SG0102_04410 or sagi:MSA_13680 or avs:AWM76_08810 or schr:DWB92_03165.
- D-Chondrosamine + Protein N-pros-phosphohistidine ⇌ D-Galactosamine 6-phosphate + Protein histidine in the cytosol. Protein-N(Pai)-Phosphohistidine:D-Galactosamine N(Pai)-Phosphotransferase (EC 2.7.1.69), encoded by ppe:PEPE_0171.
- UDP-glucose ⇌ UDP-galactose in the cytosol. 4-epimerase (EC 5.1.3.2), encoded by bha:BH2891 or banv:DJ46_4706 or bwd:CT694_02900 or erf:FIU90_05980 or nio:NITINOP_1404 or bcz:BCE33L4960 or llm:llmg_0247 or btk:BT9727_0248 or bah:BAMEG_0327 or bca:BCE_5381.
- D-Galactose 1-phosphate + UDP-glucose ⇌ UDP-galactose + Glucose-1-phosphate in the cytosol. UDPglucose:alpha-D-galactose-1-phosphate uridylyltransferase (EC 2.7.7.12), encoded by btf:YBT020_10450 or cew:EKH84_12500.
- D-Tagatose 6-phosphate + CTP ⇌ CDP + H+ + D-Tagatose 1,6-biphosphate in the cytosol. CTP:D-Tagatose 6-phosphate 1-phosphotransferase (EC 2.7.1.11), encoded by ban:BA_4844.
- D-Tagatose 1,6-biphosphate ⇌ Glycerone-phosphate + Glyceraldehyde3-phosphate in the cytosol. D-Tagatose 1,6-Bisphosphate D-Glyceraldehyde-3-Phosphate-Lyase (Glycerone-Phosphate-Forming) (EC 4.1.2.40), encoded by bwd:CT694_09755 or sus:Acid_1436.
- ITP + D-Tagatose 6-phosphate ⇌ H+ + IDP + D-Tagatose 1,6-biphosphate in the cytosol. ITP:D-Tagatose 6-phosphate 1-phosphotransferase (EC 2.7.1.11), encoded by ban:BA_4844.
- UTP + D-Tagatose 6-phosphate ⇌ UDP + H+ + D-Tagatose 1,6-biphosphate in the cytosol. UTP:D-Tagatose 6-phosphate 1-phosphotransferase (EC 2.7.1.11), encoded by ban:BA_4844.
- ATP + D-Tagatose 6-phosphate ⇌ ADP + H+ + D-Tagatose 1,6-biphosphate in the cytosol. ATP:D-tagatose-6-phosphate 1-phosphotransferase (EC 2.7.1.11, 2.7.1.144, 2.7.1.56), encoded by ban:BA_4844 or bwd:CT694_09760.
- H2O + Sucrose ⇌ D-Fructose + ALPHA-D-GLUCOSE in the cytosol. Sucrose Alpha-Glucohydrolase (EC 3.2.1.10, 3.2.1.20, 3.2.1.26), encoded by dco:SAMEA4475696_1400 or bcr:BCAH187_A4140 or bmyo:BG05_5146 or bwd:CT694_02215.
- Stachyose + H2O ⇌ Manninotriose + D-Fructose in the cytosol. Stachyose Fructohydrolase (EC 3.2.1.26), encoded by bmyo:BG05_5146.
- Melitose + H2O ⇌ Melibiose + D-Fructose in the cytosol. Raffinose Fructohydrolase (EC 3.2.1.26), encoded by bmyo:BG05_5146.

Genes: shom:EGX58_07690, laca:LAC1533_0052, dpm:FNV33_06650, eft:M395_00605, ebm:SG0102_04410, sagi:MSA_13680, avs:AWM76_08810, schr:DWB92_03165, bwd:CT694_09755, sus:Acid_1436, bha:BH2891, banv:DJ46_4706, bwd:CT694_02900, erf:FIU90_05980, nio:NITINOP_1404, bcz:BCE33L4960, llm:llmg_0247, btk:BT9727_0248, bah:BAMEG_0327, bca:BCE_5381, btf:YBT020_10450, cew:EKH84_12500, ban:BA_4844, bwd:CT694_09760, dco:SAMEA4475696_1400, bcr:BCAH187_A4140, bmyo:BG05_5146, bwd:CT694_02215, ppe:PEPE_0171

Subsystem: Galactose metabolism